Organism: Isoptericola sediminis. Proteins placed by automatic annotation (unreviewed entries).

Sub-pathway: L-leucine from 3-methyl-2-oxobutanoate
Step 1 of 4: 2-isopropylmalate synthase (EC 2.3.3.13). Genes: leuA (HLI28_12795, A0A849K0X3)
  3-methyl-2-oxobutanoate + acetyl-CoA + H2O = (2S)-2-isopropylmalate + CoA + H(+) [RHEA:21524]
Step 2 of 4: 3-isopropylmalate dehydratase (EC 4.2.1.33). Genes: leuD (HLI28_09335, A0A849JYW0), leuC (HLI28_09340, A0A849K7J8)
  (2R,3S)-3-isopropylmalate = (2S)-2-isopropylmalate [RHEA:32287]
Step 3 of 4: 3-isopropylmalate dehydrogenase (EC 1.1.1.85). Genes: leuB (HLI28_09515, A0A849JWS9)
  (2R,3S)-3-isopropylmalate + NAD(+) = 4-methyl-2-oxopentanoate + CO2 + NADH [RHEA:32271]
Step 4 of 4: branched-chain-amino-acid transaminase (EC 2.6.1.42). Genes: HLI28_09510 (A0A849K7M9)
  L-leucine + 2-oxoglutarate = 4-methyl-2-oxopentanoate + L-glutamate [RHEA:18321]
  L-isoleucine + 2-oxoglutarate = (S)-3-methyl-2-oxopentanoate + L-glutamate [RHEA:24801]
  L-valine + 2-oxoglutarate = 3-methyl-2-oxobutanoate + L-glutamate [RHEA:24813]

Pathway: L-leucine biosynthesis (amino-acid biosynthesis) in Isoptericola sediminis.
